# Folate biosynthesis - Mauremys reevesii (Reeves's turtle)
KEGG pathway mrv00790
Organism: Mauremys reevesii (Reeves's turtle) (Eukaryotes > Animals > Reptiles > Testudines)
Derived from the reference map by orthology, which does not show that the pathway is active here.
Class: Metabolism > Metabolism of cofactors and vitamins

Tetrahydrobiopterin biosynthesis, GTP => BH4 (module M00842, complete in this genome)
(1) GTP => Formamidopyrimidine nucleoside triphosphate. GTP + H2O <=> Formamidopyrimidine nucleoside triphosphate (R00428, EC 3.5.4.16). Catalysed by GTP cyclohydrolase IA: 120400071, GCH1 (120403703).
(2) Formamidopyrimidine nucleoside triphosphate => 2,5-Diaminopyrimidine nucleoside triphosphate. Formamidopyrimidine nucleoside triphosphate + H2O <=> 2,5-Diaminopyrimidine nucleoside triphosphate + Formate (R05046, EC 3.5.4.16). Catalysed by GTP cyclohydrolase IA: 120400071, GCH1.
(3) 2,5-Diaminopyrimidine nucleoside triphosphate <=> 2,5-Diamino-6-(5'-triphosphoryl-3',4'-trihydroxy-2'-oxopentyl)-amino-4-oxopyrimidine (R05048, EC 3.5.4.16). Catalysed by GTP cyclohydrolase IA: 120400071, GCH1.
(4) 2,5-Diamino-6-(5'-triphosphoryl-3',4'-trihydroxy-2'-oxopentyl)-amino-4-oxopyrimidine => 7,8-Dihydroneopterin 3'-triphosphate. 7,8-Dihydroneopterin 3'-triphosphate + H2O <=> 2,5-Diamino-6-(5'-triphosphoryl-3',4'-trihydroxy-2'-oxopentyl)-amino-4-oxopyrimidine (R04639, EC 3.5.4.16). Catalysed by GTP cyclohydrolase IA: 120400071, GCH1.
(5) 7,8-Dihydroneopterin 3'-triphosphate => 6-Pyruvoyltetrahydropterin. Reaction R04286. No gene is listed for this step.
(6) 6-Pyruvoyltetrahydropterin => Tetrahydrobiopterin. Tetrahydrobiopterin + 2 NADP+ <=> 6-Pyruvoyltetrahydropterin + 2 NADPH + 2 H+ (R08208, EC 1.1.1.153). Catalysed by sepiapterin reductase: SPR (120404340).

Molybdenum cofactor biosynthesis, GTP => molybdenum cofactor (module M00880, complete in this genome)
(1) GTP => (8S)-3',8-Cyclo-7,8-dihydroguanosine 5'-triphosphate. GTP + S-Adenosyl-L-methionine + Reduced acceptor <=> (8S)-3',8-Cyclo-7,8-dihydroguanosine 5'-triphosphate + 5'-Deoxyadenosine + L-Methionine + Acceptor (R09394, EC 4.1.99.22). Catalysed by GTP 3',8-cyclase / cyclic pyranopterin monophosphate synthase: MOCS1 (120401013).
(2) (8S)-3',8-Cyclo-7,8-dihydroguanosine 5'-triphosphate => Precursor Z. (8S)-3',8-Cyclo-7,8-dihydroguanosine 5'-triphosphate + H2O <=> Precursor Z + Diphosphate (R11372, EC 4.6.1.17). Catalysed by GTP 3',8-cyclase / cyclic pyranopterin monophosphate synthase: MOCS1.
(3) Precursor Z => Molybdopterin. Precursor Z + 2 Thiocarboxy-[sulfur-carrier protein] <=> Molybdopterin + 2 Sulfur-carrier protein (R09395, EC 2.8.1.12). Catalysed by molybdopterin synthase catalytic subunit: 120407549.
(4) Molybdopterin => Adenylated molybdopterin. ATP + Molybdopterin <=> Diphosphate + Adenylated molybdopterin (R09726, EC 2.7.7.75). Catalysed by gephyrin: GPHN (120402868).
(5) Adenylated molybdopterin => Molybdoenzyme molybdenum cofactor. Adenylated molybdopterin + Molybdate <=> Molybdoenzyme molybdenum cofactor + AMP + H2O (R09735, EC 2.10.1.1). Catalysed by gephyrin: GPHN.

Tetrahydrofolate biosynthesis, GTP => THF (module M00126, partly present)
(1) GTP => Formamidopyrimidine nucleoside triphosphate. Reaction R00428 (120400071, GCH1), as in step 1 of module M00842.
(2) Formamidopyrimidine nucleoside triphosphate => 2,5-Diaminopyrimidine nucleoside triphosphate. Reaction R05046 (120400071, GCH1), as in step 2 of module M00842.
(3) 2,5-Diaminopyrimidine nucleoside triphosphate => 2,5-Diamino-6-(5'-triphosphoryl-3',4'-trihydroxy-2'-oxopentyl)-amino-4-oxopyrimidine. Reaction R05048 (120400071, GCH1), as in step 3 of module M00842.
(4) 2,5-Diamino-6-(5'-triphosphoryl-3',4'-trihydroxy-2'-oxopentyl)-amino-4-oxopyrimidine => 7,8-Dihydroneopterin 3'-triphosphate. Reaction R04639 (120400071, GCH1), as in step 4 of module M00842.
(5) 7,8-Dihydroneopterin 3'-triphosphate => Dihydroneopterin phosphate. Reaction R04638. No gene is listed for this step.
(6) Dihydroneopterin phosphate => 7,8-Dihydroneopterin. Reaction R04621. No gene is listed for this step.
- Alternative to steps 5-6: 7,8-Dihydroneopterin 3'-triphosphate => 7,8-Dihydroneopterin. 7,8-Dihydroneopterin 3'-triphosphate + 3 H2O <=> 7,8-Dihydroneopterin + 3 Orthophosphate (R04620, EC 3.1.3.1). Catalysed by alkaline phosphatase: 120371250, 120372046, ALPL (120387818).
(7) 7,8-Dihydroneopterin => 6-(Hydroxymethyl)-7,8-dihydropterin. Reaction R03504. No gene is listed for this step.
(8) 6-(Hydroxymethyl)-7,8-dihydropterin => 6-Hydroxymethyl-7,8-dihydropterin diphosphate. Reaction R03503. No gene is listed for this step.
(9) From the product of step 7: 6-(Hydroxymethyl)-7,8-dihydropterin => Dihydropteroate. Reaction R03066. No gene is listed for this step.
(10) From the product of step 8: 6-Hydroxymethyl-7,8-dihydropterin diphosphate => Dihydropteroate. Reaction R03067. No gene is listed for this step.
(11) Dihydropteroate => Dihydrofolate. ATP + Dihydropteroate + L-Glutamate <=> ADP + Orthophosphate + Dihydrofolate (R02237, EC 6.3.2.17). Catalysed by folylpolyglutamate synthase: FPGS (120386706).
(12) Dihydrofolate <=> Tetrahydrofolate. Tetrahydrofolate + NAD+ <=> Dihydrofolate + NADH + H+ (R00936, EC 1.5.1.3). Catalysed by dihydrofolate reductase: DHFR (120408331). Alternatively: Tetrahydrofolate + NADP+ <=> Dihydrofolate + NADPH + H+ (R00939, EC 1.5.1.3). Catalysed by dihydrofolate reductase: DHFR.

Further reactions
- Dihydrofolate <=> Folate. Dihydrofolate + NAD+ <=> Folate + NADH + H+ (R02235, EC 1.5.1.3). Catalysed by dihydrofolate reductase: DHFR.
- Folate => Tetrahydrofolate. Tetrahydrofolate + 2 NAD+ <=> Folate + 2 NADH + 2 H+ (R00937, EC 1.5.1.3). Catalysed by dihydrofolate reductase: DHFR.
- Tetrahydrofolate <=> THF-L-glutamate. ATP + Tetrahydrofolate + L-Glutamate <=> ADP + Orthophosphate + THF-L-glutamate (R00942, EC 6.3.2.17). Catalysed by folylpolyglutamate synthase: FPGS.
- Folate => Tetrahydrofolate. Tetrahydrofolate + 2 NADP+ <=> Folate + 2 NADPH + 2 H+ (R00940, EC 1.5.1.3). Catalysed by dihydrofolate reductase: DHFR.
- Dihydrofolate <=> Folate. Dihydrofolate + NADP+ <=> Folate + NADPH + H+ (R02236, EC 1.5.1.3). Catalysed by dihydrofolate reductase: DHFR.
- 6-Pyruvoyltetrahydropterin => 6-Lactoyl-5,6,7,8-tetrahydropterin. 6-Lactoyl-5,6,7,8-tetrahydropterin + NADP+ <=> 6-Pyruvoyltetrahydropterin + NADPH + H+ (R04285, EC 1.1.1.184, 1.1.1.21). Catalysed by aldehyde reductase: 120408529, AKR1B1 (120408610), 120408614; carbonyl reductase 1: 120406799.
- 6-Lactoyl-5,6,7,8-tetrahydropterin => Tetrahydrobiopterin. Tetrahydrobiopterin + NADP+ <=> 6-Lactoyl-5,6,7,8-tetrahydropterin + NADPH + H+ (R01813, EC 1.1.1.153). Catalysed by sepiapterin reductase: SPR.
- Tetrahydrobiopterin => 4a-Hydroxytetrahydrobiopterin. L-Phenylalanine + Tetrahydrobiopterin + Oxygen <=> L-Tyrosine + 4a-Hydroxytetrahydrobiopterin (R07211, EC 1.14.16.1). Catalysed by phenylalanine-4-hydroxylase: PAH (120370070).
- 4a-Hydroxytetrahydrobiopterin => Dihydrobiopterin. 4a-Hydroxytetrahydrobiopterin <=> Dihydrobiopterin + H2O (R04734, EC 4.2.1.96). Catalysed by 4a-hydroxytetrahydrobiopterin dehydratase: PCBD1 (120368770), PCBD2 (120370521).
- Dihydrobiopterin <=> Tetrahydrobiopterin. Dihydrobiopterin + NADH + H+ <=> Tetrahydrobiopterin + NAD+ (R01793, EC 1.5.1.34). Catalysed by dihydropteridine reductase: QDPR (120407136).
- Tetrahydrobiopterin => 4a-Hydroxytetrahydrobiopterin. L-Tryptophan + Tetrahydrobiopterin + Oxygen <=> 5-Hydroxy-L-tryptophan + 4a-Hydroxytetrahydrobiopterin (R07213, EC 1.14.16.4). Catalysed by tryptophan 5-monooxygenase: TPH2 (120383209), TPH1 (120402771).
- Dihydrobiopterin <=> Tetrahydrobiopterin. Dihydrobiopterin + NADPH + H+ <=> Tetrahydrobiopterin + NADP+ (R01794, EC 1.5.1.34). Catalysed by dihydropteridine reductase: QDPR.
- 7,8-Dihydrobiopterin => Tetrahydrobiopterin. Tetrahydrobiopterin + NADP+ <=> 7,8-Dihydrobiopterin + NADPH + H+ (R11765, EC 1.5.1.3). Catalysed by dihydrofolate reductase: DHFR.
- Sepiapterin => 7,8-Dihydrobiopterin. 7,8-Dihydrobiopterin + NADP+ <=> Sepiapterin + NADPH + H+ (R02975, EC 1.1.1.153, 1.1.1.184). Catalysed by sepiapterin reductase: SPR; carbonyl reductase 1: 120406799.
- 6-Pyruvoyltetrahydropterin => 6-(1'-Hydroxy-2'-oxopropyl)-tetrahydropterin. 6-(1'-Hydroxy-2'-oxopropyl)-tetrahydropterin + NADP+ <=> 6-Pyruvoyltetrahydropterin + NADPH + H+ (R11763, EC 1.1.1.153, 1.1.1.213). Catalysed by sepiapterin reductase: SPR; aldo-keto reductase family 1 member C3: LOC120395343 (120395343), LOC120395491 (120395491), LOC120395494 (120395494), LOC120395542 (120395542).
- 6-(1'-Hydroxy-2'-oxopropyl)-tetrahydropterin => Tetrahydrobiopterin. Tetrahydrobiopterin + NADP+ <=> 6-(1'-Hydroxy-2'-oxopropyl)-tetrahydropterin + NADPH + H+ (R11764, EC 1.1.1.21). Catalysed by aldehyde reductase: 120408529, AKR1B1, 120408614.
- Molybdoenzyme molybdenum cofactor => Thio-molybdenum cofactor. Molybdoenzyme molybdenum cofactor + L-Cysteine + Reduced acceptor + H+ <=> Thio-molybdenum cofactor + L-Alanine + H2O + Acceptor (R11583, EC 2.8.1.9). Catalysed by molybdenum cofactor sulfurtransferase: MOCOS (120399278).
- THF-polyglutamate <=> THF-polyglutamate. ATP + THF-polyglutamate(n) + L-Glutamate <=> ADP + Orthophosphate + THF-polyglutamate(n+1) (R04241, EC 6.3.2.17). Catalysed by folylpolyglutamate synthase: FPGS.
- THF-polyglutamate => Tetrahydrofolate. THF-polyglutamate + (n-1) H2O <=> Tetrahydrofolate + (n-1) L-Glutamate (R04242, EC 3.4.19.9). Catalysed by gamma-glutamyl hydrolase: GGH (120396693), LOC120398947 (120398947).

Modules complete in this genome
- Tetrahydrobiopterin biosynthesis, GTP => BH4 (M00842)
- Molybdenum cofactor biosynthesis, GTP => molybdenum cofactor (M00880)
